Williamsia_sp__Leaf354_SEED_model (roschlec/phdproject): Reactions with no subsystem (part 3 of 4)
Organism: Williamsia sp. Leaf354
428 reactions and 378 genes.

201. Lysophospholipase L2 (2-acylglycerophosphotidate, n-C14:0), EC 3.1.1.5
   H2O + 2-tetradecanoyl-sn-glycerol 3-phosphate ⇌ 2 H+ + Glycerol-3-phosphate + Myristic acid  (cytosol_0)
   Genes: fig|1736349.4.peg.2251 or fig|1736349.4.peg.1345 or fig|1736349.4.peg.547 or fig|1736349.4.peg.2146

202. Lysophospholipase L1 (2-acylglycerophosphotidate, n-C16:1) (periplasm), EC 3.1.1.5
   H2O + 1-hexadec-9-enoyl-sn-glycerol 3-phosphate ⇌ 2 H+ + Glycerol-3-phosphate + hexadecenoate  (cytosol_0)
   Genes: fig|1736349.4.peg.2146 or fig|1736349.4.peg.2251 or fig|1736349.4.peg.1345 or fig|1736349.4.peg.547

203. Lysophospholipase L1 (2-acylglycerophosphotidate, n-C14:0) (periplasm), EC 3.1.1.5
   H2O + 1-tetradecanoyl-sn-glycerol 3-phosphate ⇌ H+ + Glycerol-3-phosphate + Myristic acid  (cytosol_0)
   Genes: fig|1736349.4.peg.2146 or fig|1736349.4.peg.2251 or fig|1736349.4.peg.1345 or fig|1736349.4.peg.547

204. Phosphatidylglycerol synthase (n-C12:0), EC 2.7.8.5
   Glycerol-3-phosphate + CDP-1,2-didodecanoylglycerol ⇌ CMP + Phosphatidylglycerophosphate didodecanoyl  (cytosol_0)
   Genes: fig|1736349.4.peg.2090 or fig|1736349.4.peg.1996 or fig|1736349.4.peg.1681

205. Phosphatidylglycerol synthase (n-C16:1), EC 2.7.8.5
   Glycerol-3-phosphate + CDP-1,2-dihexadec-9-enoylglycerol ⇌ CMP + Phosphatidylglycerophosphate dihexadec-9-enoyl  (cytosol_0)
   Genes: fig|1736349.4.peg.2090 or fig|1736349.4.peg.1681 or fig|1736349.4.peg.1996

206. Lysophospholipase L2 (2-acylglycerophosphoethanolamine, n-C14:0), EC 3.1.1.5
   H2O + 2-Acyl-sn-glycero-3-phosphoethanolamine tetradecanoyl ⇌ H+ + Glycerophosphoethanolamine + Myristic acid  (cytosol_0)
   Genes: fig|1736349.4.peg.2146 or fig|1736349.4.peg.2251 or fig|1736349.4.peg.547 or fig|1736349.4.peg.1345

207. Lysophospholipase L2 (2-acylglycerophosphoethanolamine, n-C18:1), EC 3.1.1.5
   H2O + 2-Acyl-sn-glycero-3-phosphoethanolamine octadec-11-enoyl ⇌ H+ + Glycerophosphoethanolamine + octadecenoate  (cytosol_0)
   Genes: fig|1736349.4.peg.2251 or fig|1736349.4.peg.1345 or fig|1736349.4.peg.547 or fig|1736349.4.peg.2146

208. Lysophospholipase L2 (2-acylglycerophosphoethanolamine, n-C18:0), EC 3.1.1.5
   H2O + 2-Acyl-sn-glycero-3-phosphoethanolamine (n-C18:0) ⇌ H+ + Glycerophosphoethanolamine + ocdca  (cytosol_0)
   Genes: fig|1736349.4.peg.2251 or fig|1736349.4.peg.1345 or fig|1736349.4.peg.547 or fig|1736349.4.peg.2146

209. Lysophospholipase L1 (2-acylglycerophosphoethanolamine, n-C14:0) (periplasm), EC 3.1.1.5
   H2O + 1-Acyl-sn-glycero-3-phosphoethanolamine tetradecanoyl ⇌ H+ + Glycerophosphoethanolamine + Myristic acid  (cytosol_0)
   Genes: fig|1736349.4.peg.2146 or fig|1736349.4.peg.1345 or fig|1736349.4.peg.547 or fig|1736349.4.peg.2251

210. Lysophospholipase L1 (2-acylglycerophosphoethanolamine, n-C12:0) (periplasm), EC 3.1.1.5
   H2O + 1-Acyl-sn-glycero-3-phosphoethanolamine dodecanoyl ⇌ H+ + Glycerophosphoethanolamine + ddca  (cytosol_0)
   Genes: fig|1736349.4.peg.1345 or fig|1736349.4.peg.547 or fig|1736349.4.peg.2251 or fig|1736349.4.peg.2146

211. Lysophospholipase L1 (2-acylglycerophosphoethanolamine, n-C16:0) (periplasm), EC 3.1.1.5
   H2O + 1-Acyl-sn-glycero-3-phosphoethanolamine hexadecanoyl ⇌ H+ + Palmitate + Glycerophosphoethanolamine  (cytosol_0)
   Genes: fig|1736349.4.peg.2146 or fig|1736349.4.peg.1345 or fig|1736349.4.peg.547 or fig|1736349.4.peg.2251

212. Lysophospholipase L1 (2-acylglycerophosphoglycerol, n-C16:0) (periplasm), EC 3.1.1.5
   H2O + 1-Acyl-sn-glycero-3-phosphoglycerol hexadecanoyl ⇌ H+ + Palmitate + Glycerophosphoglycerol  (cytosol_0)
   Genes: fig|1736349.4.peg.1345 or fig|1736349.4.peg.547 or fig|1736349.4.peg.2251 or fig|1736349.4.peg.2146

213. Lysophospholipase L2 (2-acylglycerophosphoglycerol, n-C16:0), EC 3.1.1.5
   H2O + 2-Acyl-sn-glycero-3-phosphoglycerol hexadecanoyl ⇌ H+ + Palmitate + Glycerophosphoglycerol  (cytosol_0)
   Genes: fig|1736349.4.peg.2251 or fig|1736349.4.peg.547 or fig|1736349.4.peg.1345 or fig|1736349.4.peg.2146

214. Glycerophosphodiester phosphodiesterase (Glycerophosphoglycerol), EC 3.1.4.46
   H2O + Glycerophosphoglycerol → H+ + Glycerol-3-phosphate + Glycerol  (cytosol_0)
   Genes: fig|1736349.4.peg.1135 or fig|1736349.4.peg.183 or fig|1736349.4.peg.3243

215. Lysophospholipase L1 (2-acylglycerophosphoglycerol, n-C16:1) (periplasm), EC 3.1.1.5
   H2O + 1-Acyl-sn-glycero-3-phosphoglycerol hexadec-9-enoyl ⇌ H+ + Glycerophosphoglycerol + hexadecenoate  (cytosol_0)
   Genes: fig|1736349.4.peg.547 or fig|1736349.4.peg.1345 or fig|1736349.4.peg.2251 or fig|1736349.4.peg.2146

216. Lysophospholipase L2 (2-acylglycerophosphoglycerol, n-C12:0), EC 3.1.1.5
   H2O + 2-Acyl-sn-glycero-3-phosphoglycerol dodecanoyl ⇌ H+ + ddca + Glycerophosphoglycerol  (cytosol_0)
   Genes: fig|1736349.4.peg.547 or fig|1736349.4.peg.1345 or fig|1736349.4.peg.2251 or fig|1736349.4.peg.2146

217. Lysophospholipase L1 (2-acylglycerophosphoglycerol, n-C12:0) (periplasm), EC 3.1.1.5
   H2O + 1-Acyl-sn-glycero-3-phosphoglycerol dodecanoyl ⇌ H+ + ddca + Glycerophosphoglycerol  (cytosol_0)
   Genes: fig|1736349.4.peg.1345 or fig|1736349.4.peg.547 or fig|1736349.4.peg.2251 or fig|1736349.4.peg.2146

218. Lysophospholipase L1 (2-acylglycerophosphoglycerol, n-C18:0) (periplasm), EC 3.1.1.5
   H2O + 1-Acyl-sn-glycero-3-phosphoglycerol octadecanoyl ⇌ H+ + ocdca + Glycerophosphoglycerol  (cytosol_0)
   Genes: fig|1736349.4.peg.1345 or fig|1736349.4.peg.547 or fig|1736349.4.peg.2251 or fig|1736349.4.peg.2146

219. Lysophospholipase L2 (2-acylglycerophosphoglycerol, n-C18:0), EC 3.1.1.5
   H2O + 2-Acyl-sn-glycero-3-phosphoglycerol octadecanoyl ⇌ H+ + ocdca + Glycerophosphoglycerol  (cytosol_0)
   Genes: fig|1736349.4.peg.2251 or fig|1736349.4.peg.547 or fig|1736349.4.peg.1345 or fig|1736349.4.peg.2146

220. Lysophospholipase L1 (2-acylglycerophosphoglycerol, n-C14:1) (periplasm), EC 3.1.1.5
   H2O + 1-Acyl-sn-glycero-3-phosphoglycerol tetradec-7-enoyl ⇌ H+ + Glycerophosphoglycerol + tetradecenoate  (cytosol_0)
   Genes: fig|1736349.4.peg.2146 or fig|1736349.4.peg.547 or fig|1736349.4.peg.1345 or fig|1736349.4.peg.2251

221. Lysophospholipase L2 (2-acylglycerophosphoglycerol, n-C14:0), EC 3.1.1.5
   H2O + 2-Acyl-sn-glycero-3-phosphoglycerol tetradecanoyl ⇌ H+ + Glycerophosphoglycerol + Myristic acid  (cytosol_0)
   Genes: fig|1736349.4.peg.2146 or fig|1736349.4.peg.547 or fig|1736349.4.peg.1345 or fig|1736349.4.peg.2251

222. Lysophospholipase L2 (2-acylglycerophosphoglycerol, n-C18:1), EC 3.1.1.5
   H2O + 2-Acyl-sn-glycero-3-phosphoglycerol octadec-11-enoyl ⇌ H+ + Glycerophosphoglycerol + octadecenoate  (cytosol_0)
   Genes: fig|1736349.4.peg.2146 or fig|1736349.4.peg.1345 or fig|1736349.4.peg.547 or fig|1736349.4.peg.2251

223. Lysophospholipase L1 (2-acylglycerophosphoglycerol, n-C14:0) (periplasm), EC 3.1.1.5
   H2O + 1-Acyl-sn-glycero-3-phosphoglycerol tetradecanoyl ⇌ H+ + Glycerophosphoglycerol + Myristic acid  (cytosol_0)
   Genes: fig|1736349.4.peg.2146 or fig|1736349.4.peg.547 or fig|1736349.4.peg.1345 or fig|1736349.4.peg.2251

224. Lysophospholipase L1 (2-acylglycerophosphoglycerol, n-C18:1) (periplasm), EC 3.1.1.5
   H2O + 1-Acyl-sn-glycero-3-phosphoglycerol octadec-11-enoyl ⇌ H+ + Glycerophosphoglycerol + octadecenoate  (cytosol_0)
   Genes: fig|1736349.4.peg.2251 or fig|1736349.4.peg.1345 or fig|1736349.4.peg.547 or fig|1736349.4.peg.2146

225. Lysophospholipase L2 (2-acylglycerophosphoglycerol, n-C16:1), EC 3.1.1.5
   H2O + 2-Acyl-sn-glycero-3-phosphoglycerol hexadec-9-enoyl ⇌ H+ + Glycerophosphoglycerol + hexadecenoate  (cytosol_0)
   Genes: fig|1736349.4.peg.2146 or fig|1736349.4.peg.2251 or fig|1736349.4.peg.1345 or fig|1736349.4.peg.547

226. fatty-acid--CoA ligase (hexadecenoate), peroxisomal
   ATP + CoA + hexadecenoate → PPi + AMP + Hexadecenoyl-CoA  (cytosol_0)
   Genes: fig|1736349.4.peg.1726 or fig|1736349.4.peg.1774 or fig|1736349.4.peg.2276 or fig|1736349.4.peg.2774 or fig|1736349.4.peg.1380 or fig|1736349.4.peg.3637 or fig|1736349.4.peg.1867 or fig|1736349.4.peg.2531 or fig|1736349.4.peg.3368 or fig|1736349.4.peg.1894

227. Lysophospholipase L2 (2-acylglycerophosphoethanolamine, n-C16:1), EC 3.1.1.5
   H2O + 2-Acyl-sn-glycero-3-phosphoethanolamine hexadec-9-enoyl ⇌ H+ + Glycerophosphoethanolamine + hexadecenoate  (cytosol_0)
   Genes: fig|1736349.4.peg.2146 or fig|1736349.4.peg.2251 or fig|1736349.4.peg.547 or fig|1736349.4.peg.1345

228. Lysophospholipase L1 (2-acylglycerophosphoethanolamine, n-C14:1) (periplasm), EC 3.1.1.5
   H2O + 1-Acyl-sn-glycero-3-phosphoethanolamine tetradec-7-enoyl ⇌ H+ + Glycerophosphoethanolamine + tetradecenoate  (cytosol_0)
   Genes: fig|1736349.4.peg.2251 or fig|1736349.4.peg.1345 or fig|1736349.4.peg.547 or fig|1736349.4.peg.2146

229. fatty-acid--CoA ligase (octadecenoate)
   ATP + CoA + octadecenoate → PPi + AMP + Octadecenoyl-CoA  (cytosol_0)
   Genes: fig|1736349.4.peg.1894 or fig|1736349.4.peg.2531 or fig|1736349.4.peg.1867 or fig|1736349.4.peg.3637 or fig|1736349.4.peg.3368 or fig|1736349.4.peg.2774 or fig|1736349.4.peg.1774 or fig|1736349.4.peg.2276 or fig|1736349.4.peg.1380 or fig|1736349.4.peg.1726

230. isopentadecanoyl-lipoteichoic acid synthesis (n=24), linked, glucose substituted, EC 2.4.1.52
   24 UDP-glucose + Isopentadecanoyllipoteichoic acid (n=24), linked, unsubstituted ⇌ 24 UDP + Isopentadecanoyllipoteichoic acid (n=24), linked, glucose substituted  (cytosol_0)
   Genes: fig|1736349.4.peg.2476

231. N-Acyl-D-glucosamine 6-phosphate 2-epimerase, EC 5.1.3.9
   N-Acyl-D-mannosamine 6-phosphate ⇌ N-Acyl-D-glucosamine 6-phosphate  (cytosol_0)
   Genes: fig|1736349.4.peg.3584

232. Deoxylimonate A-ring-lactonohydrolase, EC 3.1.1.46
   H2O + Deoxylimonate ⇌ H+ + Deoxylimononic acid D-ring-lactone  (cytosol_0)
   Genes: fig|1736349.4.peg.2146 or fig|1736349.4.peg.2251 or fig|1736349.4.peg.1345 or fig|1736349.4.peg.547

233. Methylenediurea aminohydrolase, EC 3.5.3.21
   H2O + Methylenediurea ⇌ NH3 + N-(Carboxyaminomethyl)urea  (cytosol_0)
   Genes: fig|1736349.4.peg.4010

234. N-(Carboxyaminomethyl)urea aminohydrolase, EC 3.5.3.21
   2 H+ + N-(Carboxyaminomethyl)urea ⇌ CO2 + N-(Aminomethyl)urea  (cytosol_0)
   Genes: fig|1736349.4.peg.4010

235. succinate dehyrdogenase
   FADH2 + Ubiquinone-8 → FAD + H+ + Ubiquinol-8  (cytosol_0)
   Genes: (fig|1736349.4.peg.3043 and fig|1736349.4.peg.3042) or fig|1736349.4.peg.3040 or fig|1736349.4.peg.3041

236. 1-tetradecanoyl-sn-glycerol 3-phosphate O-acyltransferase (n-C14:0), EC 2.3.1.51
   H+ + Myristoyl-ACP + 1-tetradecanoyl-sn-glycerol 3-phosphate → ACP + 1,2-ditetradecanoyl-sn-glycerol 3-phosphate  (cytosol_0)
   Genes: fig|1736349.4.peg.2719 or fig|1736349.4.peg.149 or fig|1736349.4.peg.152 or fig|1736349.4.peg.3427

237. rxn03463, EC 2.4.99.8
   CMP-N-acetylneuraminate + GT1a ⇌ CMP + H+ + GQ1  (cytosol_0)
   Genes: fig|1736349.4.peg.3736

238. Acylneuraminyl hydrolase, EC 3.2.1.18
   Neu5Ac + GT1b ⇌ H2O + GQ1  (cytosol_0)
   Genes: fig|1736349.4.peg.4103

239. Lactose galactohydrolase, EC 3.2.1.108, 3.2.1.23
   H2O + LACT ⇌ D-Glucose + Galactose  (cytosol_0)
   Genes: fig|1736349.4.peg.2683 or fig|1736349.4.peg.2683

240. D glucose aldose ketose isomerase, EC 5.3.1.5
   D-Glucose ⇌ D-Fructose  (cytosol_0)
   Genes: fig|1736349.4.peg.3394

241. ATP:D-fructose 6-phosphotransferase, EC 2.7.1.1, 2.7.1.4
   ATP + D-Fructose ⇌ ADP + H+ + D-fructose-6-phosphate  (cytosol_0)
   Genes: fig|1736349.4.peg.1442

242. ADP:D-fructose-6-phosphate 1-phosphotransferase, EC 2.7.1.146
   ADP + D-fructose-6-phosphate ⇌ AMP + 2 H+ + D-fructose-1,6-bisphosphate  (cytosol_0)
   Genes: fig|1736349.4.peg.3281

243. D mannose 6 phosphate aldose ketose isomerase, EC 5.3.1.8
   D-mannose-6-phosphate ⇌ D-fructose-6-phosphate  (cytosol_0)
   Genes: fig|1736349.4.peg.912 or fig|1736349.4.peg.2755

244. D glucose 6 phosphate aldose ketose isomerase, EC 5.3.1.9
   D-glucose-6-phosphate ⇌ D-fructose-6-phosphate  (cytosol_0)
   Genes: fig|1736349.4.peg.3394

245. coreBiomass
   1.8225 NADPH + 0.8977 D-Erythrose4-phosphate + 0.5191 Phosphoenolpyruvate + 3.547 NAD + 41.257 H2O + 3.7478 Acetyl-CoA + 41.257 ATP + 2.8328 Pyruvate + 1.496 3-Phosphoglycerate + 1.7867 Oxaloacetate + 0.0709 D-fructose-6-phosphate + 0.8977 ribose-5-phosphate + 0.129 Glyceraldehyde3-phosphate + 1.0789 2-Oxoglutarate + 0.205 D-glucose-6-phosphate → 3.547 NADH + 1.8225 NADP + 41.257 ADP + 3.7478 CoA + 41.257 Phosphate + 46.6265 H+ + Biomass  (cytosol_0)

246. beta-glucosidase (methyl-alpha-D-glucoside), EC 3.2.1.21
   H2O + alpha-Methyl-D-glucoside ⇌ D-Glucose + Methanol  (cytosol_0)
   Genes: fig|1736349.4.peg.4103

247. beta-glucosidase, EC 3.2.1.21
   H2O + beta-Methylglucoside ⇌ D-Glucose + Methanol  (cytosol_0)
   Genes: fig|1736349.4.peg.4103

248. Cyanoglycoside glucohydrolase, EC 3.2.1.21
   H2O + Cyanoglycoside ⇌ D-Glucose + Cyanohydrin  (cytosol_0)
   Genes: fig|1736349.4.peg.4132

249. methanol hydrogen peroxide oxidoreductase, EC 1.11.1.21, 1.11.1.6, 1.11.1.7
   H2O2 + Methanol ⇌ 2 H2O + Formaldehyde  (cytosol_0)
   Genes: (fig|1736349.4.peg.3953 or fig|1736349.4.peg.671 or fig|1736349.4.peg.253) or (fig|1736349.4.peg.3953 or fig|1736349.4.peg.253)

250. formaldehyde:NAD+ oxidoreductase (mycothiol-formylating), EC 1.2.1.-, 1.2.1.66
   NAD + Formaldehyde + Mycothiol ⇌ NADH + H+ + S-Formylmycothiol  (cytosol_0)
   Genes: fig|1736349.4.peg.669

251. 2 dehydropantoate formaldehyde lyase 3 methyl 2 oxobutanoate forming, EC 2.1.2.11, 4.1.2.12
   2-Dehydropantoate ⇌ Formaldehyde + 3-Methyl-2-oxobutanoate  (cytosol_0)
   Genes: fig|1736349.4.peg.3362

252. Gal beta1 3GalNAc beta1 4Gal beta1 4Glc beta1 1Cer galactohydrolase, EC 3.2.1.23
   H2O + GA1 ⇌ Galactose + GA2  (cytosol_0)
   Genes: fig|1736349.4.peg.2683

253. rxn06752, EC 3.2.1.18
   H2O + GM2 ⇌ Neu5Ac + GA2  (cytosol_0)
   Genes: fig|1736349.4.peg.4103

254. rxn06394, EC 3.2.1.18
   Neu5Ac + LacCer ⇌ H2O + GM3  (cytosol_0)
   Genes: fig|1736349.4.peg.4103

255. rxn03467, EC 3.2.1.18
   H2O + GT1b ⇌ Neu5Ac + GD1b  (cytosol_0)
   Genes: fig|1736349.4.peg.4103

256. rxn06760, EC 3.2.1.18
   Neu5Ac + GM1 ⇌ H2O + GD1a  (cytosol_0)
   Genes: fig|1736349.4.peg.4103

257. rxn03185, EC 2.4.99.8
   CMP-N-acetylneuraminate + GD1a ⇌ CMP + H+ + GT1b  (cytosol_0)
   Genes: fig|1736349.4.peg.3736

258. rxn06759, EC 2.4.99.8
   CMP-N-acetylneuraminate + GM1 ⇌ CMP + H+ + GD1b  (cytosol_0)
   Genes: fig|1736349.4.peg.3736

259. ATP:nucleoside-phosphate phosphotransferase, EC 2.7.4.4
   ATP + Nucleoside phosphate ⇌ ADP + NDP  (cytosol_0)
   Genes: fig|1736349.4.peg.1946

260. S Adenosyl L methionine tRNA uridine 3 3 amino 3 carboxypropyltransferase, EC 2.5.1.25
   S-Adenosyl-L-methionine + tRNA uridine ⇌ 2 H+ + 5-Methylthioadenosine + tRNA 3-(3-amino-3-carboxypropyl)-uridine  (cytosol_0)
   Genes: fig|1736349.4.peg.3736

261. L-Serine hydro-lyase (adding homocysteine), EC 4.2.1.22
   L-Serine + Homocysteine ⇌ H2O + Cystathionine  (cytosol_0)
   Genes: fig|1736349.4.peg.3167 or fig|1736349.4.peg.3167

262. Methyltransferase, EC 2.1.1.-
   S-Adenosyl-L-methionine + Tetrahydropteroyltri-L-glutamate → S-Adenosyl-homocysteine + H+ + 5-Methyltetrahydropteroyltri-L-glutamate  (cytosol_0)
   Genes: fig|1736349.4.peg.503

263. S Adenosyl L methionine Nalpha Nalpha dimethyl L histidine Nalpha methyltransferase, EC 2.1.1.44
   S-Adenosyl-L-methionine + Nalpha,Nalpha-Dimethyl-L-histidine ⇌ S-Adenosyl-homocysteine + H+ + Hercynine  (cytosol_0)
   Genes: fig|1736349.4.peg.459

264. S Adenosyl L methionine unsaturated phospholipid methyltransferase methenylating, EC 2.1.1.16
   S-Adenosyl-L-methionine + Phospholipid olefinic fatty acid ⇌ S-Adenosyl-homocysteine + H+ + Phospholipid methylene fatty acid  (cytosol_0)
   Genes: fig|1736349.4.peg.265

265. Cobalt precorrin 2 C20 methyltransferase, EC 2.1.1.151
   S-Adenosyl-L-methionine + 2 H+ + Cobalt-precorrin 2 ⇌ S-Adenosyl-homocysteine + Cobalt-precorrin 3  (cytosol_0)
   Genes: fig|1736349.4.peg.1813

266. S adenosyl L methionine E prop 1 ene 1 2 3 tricarboxylate 2 O methyltransferase, EC 2.1.1.144
   S-Adenosyl-L-methionine + trans-Aconitate ⇌ S-Adenosyl-homocysteine + (E)-3-(Methoxycarbonyl)pent-2-enedioate  (cytosol_0)
   Genes: fig|1736349.4.peg.1062

267. 2,6-dioxo-6-phenylhexanoate:NADP+ delta2-oxidoreductase, EC 1.3.1.40
   NADP + 2,6-Dioxo-6-phenylhexanoate ⇌ NADPH + H+ + 2,6-Dioxo-6-phenylhexa-3-enoate  (cytosol_0)
   Genes: fig|1736349.4.peg.605

268. thiomorpholine-3-carboxylate:NADP+ 5,6-oxidoreductase, EC 1.5.1.25
   NADP + Thiomorpholine 3-carboxylate ⇌ NADPH + H+ + 3,4-Dehydrothiomorpholine-3-carboxylate  (cytosol_0)
   Genes: fig|1736349.4.peg.132

269. thiomorpholine-3-carboxylate:NAD+ 5,6-oxidoreductase, EC 1.5.1.25
   NAD + Thiomorpholine 3-carboxylate ⇌ NADH + H+ + 3,4-Dehydrothiomorpholine-3-carboxylate  (cytosol_0)
   Genes: fig|1736349.4.peg.132

270. FMNH2-dependent monooxygenase (sulfoacetate)
   O2 + FMNH2 + Sulfoacetate → H2O + Glyoxalate + FMN + H+ + Sulfite  (cytosol_0)
   Genes: fig|1736349.4.peg.76 or fig|1736349.4.peg.1053

271. aldehyde dehydrogenase (glyoxylate, NAD)
   H2O + NAD + Glyoxalate ⇌ NADH + 2 H+ + Oxalate  (cytosol_0)
   Genes: fig|1736349.4.peg.4058 or fig|1736349.4.peg.3912 or fig|1736349.4.peg.1153 or fig|1736349.4.peg.212 or fig|1736349.4.peg.2615 or fig|1736349.4.peg.3974 or fig|1736349.4.peg.249 or fig|1736349.4.peg.3644

272. Glycolate oxidase
   Glycolate + Ubiquinone-8 ⇌ Glyoxalate + Ubiquinol-8  (cytosol_0)
   Genes: unknown genes and (fig|1736349.4.peg.3686 or fig|1736349.4.peg.4057)

273. 2C methyl D erythritol 2 4 cyclodiphosphate dehydratase
   NADH + H+ + 2-C-methyl-D-erythritol2-4-cyclodiphosphate → H2O + NAD + 1-Hydroxy-2-methyl-2-butenyl 4-diphosphate  (cytosol_0)
   Genes: fig|1736349.4.peg.2155

274. rxn02687, EC 1.1.1.379, 1.2.1.-
   NAD + (R)-Mandelate ⇌ NADH + H+ + Benzoylformate  (cytosol_0)
   Genes: fig|1736349.4.peg.669

275. ATP sedoheptulose 1 phosphotransferase, EC 2.7.1.3
   ATP + Volemulose ⇌ ADP + Sedoheptulose 1-phosphate  (cytosol_0)
   Genes: fig|1736349.4.peg.864 or fig|1736349.4.peg.3141

276. reduced riboflavin NAD plus oxidoreductase, EC 1.5.1.30, 1.5.1.41
   NADH + 2 H+ + Riboflavin ⇌ NAD + Reduced riboflavin  (cytosol_0)
   Genes: fig|1736349.4.peg.3068

277. NAD kinase (dTTP), EC 2.7.1.23
   NAD + TTP ⇌ NADP + H+ + dTDP  (cytosol_0)
   Genes: fig|1736349.4.peg.1630

278. palmitoyl-lipoteichoic acid synthesis (n=24), linked, N-acetylglucosamine substituted, EC 2.7.8.-
   24 UDP-N-acetylglucosamine + Palmitoyllipoteichoic acid (n=24), linked, unsubstituted ⇌ 24 UDP + Palmitoyllipoteichoic acid (n=24), linked, N-acetyl-D-glucosamine  (cytosol_0)
   Genes: fig|1736349.4.peg.2917

279. methionyl aminopeptidase
   H2O + gly-pro-L → Glycine + L-Proline  (cytosol_0)
   Genes: (fig|1736349.4.peg.2152 or fig|1736349.4.peg.3509) or fig|1736349.4.peg.2501 or (fig|1736349.4.peg.1957 or fig|1736349.4.peg.2188) or fig|1736349.4.peg.2242

280. FACOAL150(anteiso), EC 6.2.1.3
   ATP + CoA + fa4 → PPi + AMP + fa4coa  (cytosol_0)
   Genes: fig|1736349.4.peg.1894 or fig|1736349.4.peg.3368 or fig|1736349.4.peg.2531 or fig|1736349.4.peg.1867 or fig|1736349.4.peg.3637 or fig|1736349.4.peg.1380 or fig|1736349.4.peg.1774 or fig|1736349.4.peg.2276 or fig|1736349.4.peg.2774 or fig|1736349.4.peg.1726

281. 1-tetradecanoyl-sn-glycerol 3-phosphate O-acyltransferase (n-C12:0), EC 2.3.1.51
   H+ + Dodecanoyl-ACP + 1-dodecanoyl-sn-glycerol 3-phosphate → ACP + 1,2-didodecanoyl-sn-glycerol 3-phosphate  (cytosol_0)
   Genes: fig|1736349.4.peg.149 or fig|1736349.4.peg.3427 or fig|1736349.4.peg.152 or fig|1736349.4.peg.2719

282. CDP-diacylglycerol synthetase (n-C12:0), EC 2.7.7.41
   CTP + 1,2-didodecanoyl-sn-glycerol 3-phosphate ⇌ PPi + H+ + CDP-1,2-didodecanoylglycerol  (cytosol_0)
   Genes: fig|1736349.4.peg.2162

283. Phosphatidylserine syntase (n-C12:0), EC 2.7.8.8
   L-Serine + CDP-1,2-didodecanoylglycerol → CMP + 2 H+ + phosphatidylserine didodecanoyl  (cytosol_0)
   Genes: fig|1736349.4.peg.1025

284. Phosphatidylserine decarboxylase (n-C12:0), EC 4.1.1.65
   2 H+ + phosphatidylserine didodecanoyl ⇌ CO2 + phosphatidylethanolamine didodecanoyl  (cytosol_0)
   Genes: fig|1736349.4.peg.1026 or fig|1736349.4.peg.3322 or fig|1736349.4.peg.876

285. Precorrin 3A + Oxygen <=> Precorrin 3B
   0.5 O2 + H+ + Precorrin 3A ⇌ Precorrin 3B  (cytosol_0)
   Genes: fig|1736349.4.peg.1811

286. lactate oxidation, EC 1.1.2.3
   L-Lactate + Ubiquinone-8 → Pyruvate + Ubiquinol-8  (cytosol_0)
   Genes: fig|1736349.4.peg.544

287. 2-Acetolactate pyruvate-lyase (carboxylating), EC 2.2.1.6
   TPP + ALCTT ⇌ Pyruvate + 2-Hydroxyethyl-ThPP  (cytosol_0)
   Genes: fig|1736349.4.peg.2679 and fig|1736349.4.peg.2680

288. (S)-2-Aceto-2-hydroxybutanoate pyruvate-lyase (carboxylating), EC 2.2.1.6
   2-Oxobutyrate + 2-Hydroxyethyl-ThPP ⇌ TPP + 2-Aceto-2-hydroxybutanoate  (cytosol_0)
   Genes: fig|1736349.4.peg.2679 and fig|1736349.4.peg.2680

289. (1-Hydroxycyclohexan-1-yl)acetyl-CoA cyclohexanone-lyase, EC 4.1.3.35
   (1-Hydroxycyclohexan-1-yl)acetyl-CoA ⇌ Acetyl-CoA + H+ + Cyclohexanone  (cytosol_0)
   Genes: fig|1736349.4.peg.268 or fig|1736349.4.peg.1200

290. Acetyl-CoA:carbon-dioxide ligase (ADP-forming), EC 6.4.1.2
   Acetyl-CoA + Carboxybiotin-carboxyl-carrier protein → Malonyl-CoA + Holo-[carboxylase]  (cytosol_0)
   Genes: fig|1736349.4.peg.1479 and fig|1736349.4.peg.1479

291. Malonyl-CoA:anthranilate N-malonyltransferase, EC 2.3.1.113
   Malonyl-CoA + Anthranilate ⇌ CoA + N-Malonylanthranilate  (cytosol_0)
   Genes: fig|1736349.4.peg.2780

292. biotin-carboxyl-carrier-protein:carbon-dioxide ligase (ADP-forming), EC 6.3.4.14
   ATP + H2CO3 + Holo-[carboxylase] ⇌ ADP + Phosphate + H+ + Carboxybiotin-carboxyl-carrier protein  (cytosol_0)
   Genes: unknown gene and fig|1736349.4.peg.3012 and unknown gene and fig|1736349.4.peg.3012

293. Acetyl-CoA:chloramphenicol O3-acetyltransferase, EC 2.3.1.28
   Acetyl-CoA + Chloramphenicol ⇌ CoA + Chloramphenicol 3-acetate  (cytosol_0)
   Genes: fig|1736349.4.peg.3065

294. anteisopentadecanoyl-lipoteichoic acid synthesis (n=24), linked, N-acetylglucosamine substituted, EC 2.7.8.-
   24 UDP-N-acetylglucosamine + Anteisopentadecanoyllipoteichoic acid (n=24), linked, unsubstituted ⇌ 24 UDP + Anteisopentadecanoyllipoteichoic acid (n=24), linked, N-acetyl-D-glucosamine  (cytosol_0)
   Genes: fig|1736349.4.peg.2917

295. Biuret amidohydrolase, EC 3.5.1.84
   H2O + H+ + Biuret ⇌ CO2 + NH3 + Urea  (cytosol_0)
   Genes: fig|1736349.4.peg.1941 or fig|1736349.4.peg.1011

296. NCAIR synthetase and NCAIR mutase
   ATP + H2CO3 + AIR → ADP + Phosphate + H+ + 5'-Phosphoribosyl-4-carboxy-5-aminoimidazole  (cytosol_0)
   Genes: fig|1736349.4.peg.2981 and fig|1736349.4.peg.2982

297. FMN-dependent monooxygenase (hexanesulfonate)
   O2 + FMNH2 + hexanesulfonate → H2O + FMN + H+ + Sulfite + hexanal  (cytosol_0)
   Genes: fig|1736349.4.peg.1053 or fig|1736349.4.peg.76

298. 14-methyl-trans-pentadec-2-enoyl-ACP:NAD+ oxidoreductase (A-specific), EC 1.3.1.0
   NADH + H+ + 14-methyl-trans-pentadec-2-enoyl-ACP → NAD + 14-methyl-pentadecanoyl-ACP  (cytosol_0)
   Genes: fig|1736349.4.peg.1883

299. 4-amino-5-hydroxymethyl-2-methylpyrimidine synthetase
   H2O + AIR ⇌ 0.5 O2 + Phosphate + H+ + Glycolaldehyde + Toxopyrimidine  (cytosol_0)
   Genes: fig|1736349.4.peg.976

300. Undecaprenyl-diphospho-N-acetylmuramoyl-(N-acetylglucosamine)-, EC 6.3.1.2
   ATP + NH3 + Undecaprenyl-diphospho-N-acetylmuramoyl-(N-acetylglucosamine)-L-alanyl-D-glutamyl-L-lysyl-D-alanyl-D-alanine → ADP + Phosphate + H+ + Undecaprenyl-diphospho-N-acetylmuramoyl-(N-acetylglucosamine)-L-alanyl-D-glutaminyl-L-lysyl-D-alanyl-D-alanine  (cytosol_0)
   Genes: fig|1736349.4.peg.2508 or fig|1736349.4.peg.2514

301. myo Inositol 1 phosphate synthase
   Inositol 1-phosphate ⇌ D-glucose-6-phosphate  (cytosol_0)
   Genes: fig|1736349.4.peg.405

302. 10-methyl-trans-undec-2-enoyl-ACP:NAD+ oxidoreductase (A-specific), EC 1.3.1.0
   NADH + H+ + 10-methyl-trans-undec-2-enoyl-ACP → NAD + 10-methyl-undecanoyl-ACP  (cytosol_0)
   Genes: fig|1736349.4.peg.1883

303. 10-methyl-undecanoyl-ACP:malonyl-[acyl-carrier-protein] C-acyltransferase (decarboxylating), EC 2.3.1.0
   Malonyl-acyl-carrierprotein- + 10-methyl-undecanoyl-ACP → CO2 + ACP + 12-methyl-3-oxo-tridecanoyl-ACP  (cytosol_0)
   Genes: (fig|1736349.4.peg.288 or fig|1736349.4.peg.3230) and (fig|1736349.4.peg.699 or fig|1736349.4.peg.2545 or fig|1736349.4.peg.1186)

304. 12-methyl-3-oxo-tridecanoyl-ACP:NADP+ oxidoreductase, EC 1.1.1.0
   NADPH + H+ + 12-methyl-3-oxo-tridecanoyl-ACP ⇌ NADP + 12-methyl-3-hydroxy-tridecanoyl-ACP  (cytosol_0)
   Genes: fig|1736349.4.peg.3925 or fig|1736349.4.peg.3645 or fig|1736349.4.peg.1896 or fig|1736349.4.peg.3222 or fig|1736349.4.peg.1032 or fig|1736349.4.peg.67 or fig|1736349.4.peg.4222 or fig|1736349.4.peg.3981 or fig|1736349.4.peg.1301 or fig|1736349.4.peg.437 or fig|1736349.4.peg.2747 or fig|1736349.4.peg.1884 or fig|1736349.4.peg.2706 or fig|1736349.4.peg.3585 or fig|1736349.4.peg.3390 or fig|1736349.4.peg.801 or fig|1736349.4.peg.4072 or fig|1736349.4.peg.1209 or fig|1736349.4.peg.3826 or fig|1736349.4.peg.2064 or fig|1736349.4.peg.3742 or fig|1736349.4.peg.4079

305. 6-methyl-trans-hept-2-enoyl-ACP:NAD+ oxidoreductase (A-specific), EC 1.3.1.0
   NADH + H+ + 6-methyl-trans-hept-2-enoyl-ACP → NAD + 6-methyl-heptanoyl-ACP  (cytosol_0)
   Genes: fig|1736349.4.peg.1883

306. 6-methyl-heptanoyl-ACP:malonyl-[acyl-carrier-protein] C-acyltransferase (decarboxylating), EC 2.3.1.0
   Malonyl-acyl-carrierprotein- + 6-methyl-heptanoyl-ACP → CO2 + ACP + 8-methyl-3-oxo-nonanoyl-ACP  (cytosol_0)
   Genes: (fig|1736349.4.peg.288 or fig|1736349.4.peg.3230) and (fig|1736349.4.peg.2545 or fig|1736349.4.peg.1186 or fig|1736349.4.peg.699)

307. 8-methyl-3-oxo-nonanoyl-ACP:NADP+ oxidoreductase, EC 1.1.1.0
   NADPH + H+ + 8-methyl-3-oxo-nonanoyl-ACP ⇌ NADP + 8-methyl-3-hydroxy-nonanoyl-ACP  (cytosol_0)
   Genes: fig|1736349.4.peg.1896 or fig|1736349.4.peg.3645 or fig|1736349.4.peg.3222 or fig|1736349.4.peg.67 or fig|1736349.4.peg.1032 or fig|1736349.4.peg.4222 or fig|1736349.4.peg.3925 or fig|1736349.4.peg.2706 or fig|1736349.4.peg.3981 or fig|1736349.4.peg.437 or fig|1736349.4.peg.1301 or fig|1736349.4.peg.2747 or fig|1736349.4.peg.1884 or fig|1736349.4.peg.4072 or fig|1736349.4.peg.1209 or fig|1736349.4.peg.3585 or fig|1736349.4.peg.3390 or fig|1736349.4.peg.801 or fig|1736349.4.peg.3742 or fig|1736349.4.peg.4079 or fig|1736349.4.peg.3826 or fig|1736349.4.peg.2064

308. guanylate kinase (GMP:dATP)
   H+ + dATP + GMP ⇌ GDP + dADP  (cytosol_0)
   Genes: fig|1736349.4.peg.1946

309. rxn03282, EC 1.1.1.1
   NAD + 5beta-Cholestane-3alpha,7alpha,26-triol ⇌ NADH + H+ + 3alpha,7alpha-Dihydroxy-5beta-cholestan-26-al  (cytosol_0)
   Genes: fig|1736349.4.peg.2392 or fig|1736349.4.peg.102 or fig|1736349.4.peg.3832 or fig|1736349.4.peg.1668 or fig|1736349.4.peg.2549 or fig|1736349.4.peg.3616 or fig|1736349.4.peg.1181 or fig|1736349.4.peg.3048

310. acyl-CoA dehydrogenase (octanoyl-CoA)
   NADH + H+ + (2E)-Octenoyl-CoA → NAD + Octanoyl-CoA  (cytosol_0)
   Genes: fig|1736349.4.peg.3015 or fig|1736349.4.peg.124 or fig|1736349.4.peg.1187

311. RNA transcription
   → RNA transcription  (cytosol_0)
   Genes: unknown genes and fig|1736349.4.peg.2034 and fig|1736349.4.peg.3705 and fig|1736349.4.peg.2133 and fig|1736349.4.peg.3704 and fig|1736349.4.peg.2205 and fig|1736349.4.peg.2184 and fig|1736349.4.peg.331 and unknown gene and fig|1736349.4.peg.3499 and fig|1736349.4.peg.313 and unknown gene

312. 3-Phospho-D-erythronate hydro-lyase, EC 4.2.1.11
   3-Phospho-D-erythronate ⇌ H2O + Phosphoenol-4-deoxy-3-tetrulosonate  (cytosol_0)
   Genes: fig|1736349.4.peg.3606

313. 1-hexadecanoyl-sn-glycerol 3-phosphate O-acyltransferase (n-C16:0), EC 2.3.1.51
   H+ + Palmitoyl-ACP + 1-hexadecanoyl-sn-glycerol 3-phosphate → ACP + 1,2-dihexadecanoyl-sn-glycerol 3-phosphate  (cytosol_0)
   Genes: fig|1736349.4.peg.2719 or fig|1736349.4.peg.3427 or fig|1736349.4.peg.152 or fig|1736349.4.peg.149

314. CDP-diacylglycerol synthetase (n-C16:0), EC 2.7.7.41
   CTP + 1,2-dihexadecanoyl-sn-glycerol 3-phosphate ⇌ PPi + H+ + CDP-1,2-dihexadecanoylglycerol  (cytosol_0)
   Genes: fig|1736349.4.peg.2162

315. Phosphatidylserine syntase (n-C16:0), EC 2.7.8.8
   L-Serine + CDP-1,2-dihexadecanoylglycerol → CMP + 2 H+ + phosphatidylserine dihexadecanoyl  (cytosol_0)
   Genes: fig|1736349.4.peg.1025

316. Phosphatidylserine decarboxylase (n-C16:0), EC 4.1.1.65
   2 H+ + phosphatidylserine dihexadecanoyl ⇌ CO2 + phosphatidylethanolamine dihexadecanoyl  (cytosol_0)
   Genes: fig|1736349.4.peg.1026 or fig|1736349.4.peg.876 or fig|1736349.4.peg.3322

317. rxn02260, EC 3.1.2.4, 6.2.1.-
   ADP + Phosphate + 3-Hydroxypropanoyl-CoA ⇌ ATP + CoA + H+ + Hydracrylic acid  (cytosol_0)
   Genes: fig|1736349.4.peg.3234

318. beta-D-mannoside mannohydrolase, EC 3.2.1.25
   H2O + beta-D-Mannoside ⇌ D-Mannose + ROH  (cytosol_0)
   Genes: fig|1736349.4.peg.4132

319. Lysophospholipase L1 (2-acylglycerophosphotidate, n-C14:1) (periplasm), EC 3.1.1.5
   H2O + 1-tetradec-7-enoyl-sn-glycerol 3-phosphate → 2 H+ + Glycerol-3-phosphate + tetradecenoate  (cytosol_0)
   Genes: fig|1736349.4.peg.547 or fig|1736349.4.peg.1345 or fig|1736349.4.peg.2251 or fig|1736349.4.peg.2146

320. Ferrocytochrome-c:oxygen oxidoreductase, EC 1.7.2.1, 1.9.3.1
   O2 + 4 H+ + 4 Cytochrome c2+ ⇌ 2 H2O + 4 Cytochrome c3+  (cytosol_0)
   Genes: fig|1736349.4.peg.2491 or fig|1736349.4.peg.2741 or fig|1736349.4.peg.2485

321. aminopeptidase, EC 3.4.13.18
   H2O + Ala-Leu → L-Alanine + L-Leucine  (cytosol_0)
   Genes: (fig|1736349.4.peg.3509 or fig|1736349.4.peg.2152) or fig|1736349.4.peg.2501 or (fig|1736349.4.peg.2188 or fig|1736349.4.peg.1957) or fig|1736349.4.peg.2242

322. 3',5'-Cyclic-nucleotide 5'-nucleotidohydrolase, EC 3.1.4.17
   H2O + 3',5'-Cyclic nucleotide ⇌ Nucleoside 5'-phosphate  (cytosol_0)
   Genes: fig|1736349.4.peg.506 or fig|1736349.4.peg.871